A KEGG organism pathway
Organism: Aminobacter aminovorans (Prokaryotes > Bacteria > Alphaproteobacteria > Aminobacter)
Genes are placed on KEGG's reference pathway by orthology. The organism may not use every step.

Reactions:
* di-trans,poly-cis-Undecaprenyl diphosphate => di-trans,poly-cis-Undecaprenyl phosphate. di-trans,poly-cis-Undecaprenyl diphosphate + H2O <=> di-trans,poly-cis-Undecaprenyl phosphate + Orthophosphate (R05627, EC 3.6.1.27). Catalysed by undecaprenyl-diphosphatase: AA2016_0691.

Name of this pathway: Teichoic acid biosynthesis - Aminobacter aminovorans
KEGG pathway aak00552
Class: Metabolism > Glycan biosynthesis and metabolism
